A KEGG organism pathway
Organism: Corynebacterium frankenforstense (Prokaryotes > Bacteria > Actinomycetota > Corynebacterium)
Projected from a reference pathway through KEGG orthologs, so not all of it need apply to this organism.

[Genes]
  CFRA_02180: preprotein translocase subunit SecY [K03076]
  CFRA_01830: preprotein translocase subunit SecE [K03073]
  CFRA_05495: preprotein translocase subunit SecG [K03075]
  CFRA_05135: preprotein translocase subunit SecF [K03074]
  CFRA_03030: preprotein translocase subunit SecA [K03070; EC 7.4.2.8]
  secA (CFRA_06085): preprotein translocase subunit SecA [K03070; EC 7.4.2.8]
  CFRA_07580: signal recognition particle [K03106; EC 3.6.5.4]
  CFRA_07600: cell division protein FtsY [K03110]
  CFRA_07470: signal peptidase [K03100; EC 3.4.21.89]
  CFRA_01085: hypothetical protein [K13280; EC 3.4.21.89]

The pathway described above: Protein export - Corynebacterium frankenforstense
KEGG pathway cfk03060
Class: Genetic Information Processing > Folding, sorting and degradation
